# Nucleotide excision repair - Deefgea piscis
KEGG pathway dee03420
Organism: Deefgea piscis (Prokaryotes > Bacteria > Betaproteobacteria > Deefgea)
Projected from a reference pathway through KEGG orthologs, so not all of it need apply to this organism.
Class: Genetic Information Processing > Replication and repair

Genes:
  mfd (HQN60_12835): transcription-repair coupling factor [K03723; EC 5.6.2.4]
  uvrA (HQN60_08645): excinuclease ABC subunit UvrA [K03701]
  uvrB (HQN60_02915): excinuclease ABC subunit UvrB [K03702]
  uvrC (HQN60_13405): excinuclease ABC subunit UvrC [K03703]
  HQN60_07690: UvrD-helicase domain-containing protein [K03657; EC 5.6.2.4]
  polA (HQN60_06975): DNA polymerase I [K02335; EC 2.7.7.7]
  ligA (HQN60_14895): NAD-dependent DNA ligase LigA [K01972; EC 6.5.1.2]
